Ligand: LOC100279763
Organism: Zea mays

Receptors in cell-cell communication lists:
1. A0A3L6DUX6: listed by PlantPhoneDB; from orthologs
2. A0A3L6FG49: listed by PlantPhoneDB; from orthologs
3. B6TR04: listed by PlantPhoneDB; from orthologs
4. LOC100277220: listed by PlantPhoneDB; from orthologs